MapMan bin: Enzyme classification > EC_1 oxidoreductases > EC_1.7 oxidoreductase acting on other nitrogenous compound as donor
Species: Cucumis sativus L.
Database: MapMan bin assignment (PLAZA 5.0)
Identifier: 50.1.7
Parent bin: Enzyme classification > EC_1 oxidoreductases

Genes assigned to this bin (2):
- CsaV3_2G026770
- CsaV3_5G023360
